Organism: Bordetella genomosp. 13. Proteins placed by automatic annotation (unreviewed entries).

Member: 6-carboxytetrahydropterin synthase (EC 4.1.2.50). Genes: CAL15_14240 (A0A1W6ZDU2)
  7,8-dihydroneopterin 3'-triphosphate + H2O = 6-carboxy-5,6,7,8-tetrahydropterin + triphosphate + acetaldehyde + 2 H(+) [RHEA:27966]
Member: 7-carboxy-7-deazaguanine synthase (EC 4.3.99.3). Genes: queE (CAL15_14235, A0A1W6ZDL3)
  6-carboxy-5,6,7,8-tetrahydropterin + H(+) = 7-carboxy-7-carbaguanine + NH4(+) [RHEA:27974]
Member: 7-cyano-7-deazaguanine synthase (EC 6.3.4.20). Genes: queC (CAL15_21885, A0A1W6ZI04)
  7-carboxy-7-carbaguanine + NH4(+) + 2 ATP = 7-cyano-7-carbaguanine + 2 AMP + 2 diphosphate + 2 H(+) [RHEA:27982]

Pathway: 7-cyano-7-deazaguanine biosynthesis (purine metabolism) in Bordetella genomosp. 13.
